# Steroid degradation - Micavibrio aeruginosavorus ARL-13
KEGG pathway mai00984
Organism: Micavibrio aeruginosavorus ARL-13 (Prokaryotes > Bacteria > Bdellovibrionota > Micavibrio)
Genes are placed on KEGG's reference pathway by orthology. The organism may not use every step.
Class: Metabolism > Xenobiotics biodegradation and metabolism

## Reactions
* 3-[(3aS,4S,5R,7aS)-5-Hydroxy-7a-methyl-1-oxooctahydro-1H-inden-4-yl]-3-oxopropanoyl-CoA => Acetyl-CoA + (3aS,4S,5R,7aS)-5-Hydroxy-7a-methyl-1-oxooctahydro-1H-indene-4-carboxyl-CoA. 3-[(3aS,4S,5R,7aS)-5-Hydroxy-7a-methyl-1-oxooctahydro-1H-inden-4-yl]-3-oxopropanoyl-CoA + CoA <=> (3aS,4S,5R,7aS)-5-Hydroxy-7a-methyl-1-oxooctahydro-1H-indene-4-carboxyl-CoA + Acetyl-CoA (R13479, EC 2.3.1.16). Catalysed by acetyl-CoA acyltransferase: fadA3 (MICA_2385).
* 9-Carboxy-6-methyl-3,7-dioxononanoyl-CoA => Acetyl-CoA + 7-Carboxy-4-methyl-5-oxoheptanoyl-CoA. 9-Carboxy-6-methyl-3,7-dioxononanoyl-CoA + CoA <=> 7-Carboxy-4-methyl-5-oxoheptanoyl-CoA + Acetyl-CoA (R13483, EC 2.3.1.16). Catalysed by acetyl-CoA acyltransferase: fadA3.
* 3,24-Dioxocholest-4-en-26-oyl-CoA => Propanoyl-CoA + 3-Oxochol-4-en-24-oyl-CoA. 3,24-Dioxocholest-4-en-26-oyl-CoA + CoA <=> 3-Oxochol-4-en-24-oyl-CoA + Propanoyl-CoA (R13467, EC 2.3.1.16). Catalysed by acetyl-CoA acyltransferase: fadA3.
* 3,22-Dioxochol-4-en-24-oyl-CoA => Acetyl-CoA + 3-Oxopregnene-20-carboxyl-CoA. 3,22-Dioxochol-4-en-24-oyl-CoA + CoA <=> 3-Oxopregnene-20-carboxyl-CoA + Acetyl-CoA (R13471, EC 2.3.1.16). Catalysed by acetyl-CoA acyltransferase: fadA3.
